L-homocysteine biosynthesis in Allorhodopirellula solitaria

Class: Amino-acid biosynthesis. Proteins placed by automatic annotation (unreviewed entries).

Sub-pathway: L-homocysteine from S-adenosyl-L-homocysteine
Step 1 of 1: adenosylhomocysteinase (EC 3.13.2.1). Genes: ahcY (CA85_06370, A0A5C5YKA5)
  S-adenosyl-L-homocysteine + H2O = L-homocysteine + adenosine [RHEA:21708]
